Organism: Aegithalos caudatus. Proteins placed by automatic annotation (unreviewed entries).

Member: alpha-1,3-mannosyl-glycoprotein 2-beta-N-acetylglucosaminyltransferase (EC 2.4.1.101). Genes: Mgat1 (AEGCAU_R14412, A0A850YE48)
  N(4)-(alpha-D-Man-(1->3)-[alpha-D-Man-(1->3)-[alpha-D-Man-(1->6)]-alpha-D-Man-(1->6)]-beta-D-Man-(1->4)-beta-D-GlcNAc-(1->4)-beta-D-GlcNAc)-L-asparaginyl-[protein] (N-glucan mannose isomer 5A1,2) + UDP-N-acetyl-alpha-D-glucosamine = N(4)-{beta-D-GlcNAc-(1->2)-alpha-D-Man-(1->3)-[alpha-D-Man-(1->3)-[alpha-D-Man-(1->6)]-alpha-D-Man-(1->6)]-beta-D-Man-(1->4)-beta-D-GlcNAc-(1->4)-beta-D-GlcNAc}-L-asparaginyl-[protein] + UDP + H(+) [RHEA:11456]
Member: alpha-1,6-mannosyl-glycoprotein 2-beta-N-acetylglucosaminyltransferase (EC 2.4.1.143). Genes: Mgat2 (AEGCAU_R14525, A0A850Y221)
  an N(4)-{beta-D-GlcNAc-(1->2)-alpha-D-Man-(1->3)-[alpha-D-Man-(1->6)]-beta-D-Man-(1->4)-beta-D-GlcNAc-(1->4)-beta-D-GlcNAc}-L-asparaginyl-[protein] + UDP-N-acetyl-alpha-D-glucosamine = N(4)-{beta-D-GlcNAc-(1->2)-alpha-D-Man-(1->3)-[beta-D-GlcNAc-(1->2)-alpha-D-Man-(1->6)]-beta-D-Man-(1->4)-beta-D-GlcNAc-(1->4)-beta-D-GlcNAc}-L-asparaginyl-[protein] + UDP + H(+) [RHEA:12941]
Member: UDP-N-acetylglucosamine--dolichyl-phosphate N-acetylglucosaminephosphotransferase (EC 2.7.8.15). Genes: Dpagt1 (AEGCAU_R07474, A0A850XXN1)
  a di-trans,poly-cis-dolichyl phosphate + UDP-N-acetyl-alpha-D-glucosamine = an N-acetyl-alpha-D-glucosaminyl-diphospho-di-trans,poly-cis-dolichol + UMP [RHEA:13289]
Member: dolichyldiphosphatase (EC 3.6.1.43). Genes: Dolpp1 (AEGCAU_R10309, A0A850Y6S7)
  a di-trans,poly-cis-dolichyl diphosphate + H2O = a di-trans,poly-cis-dolichyl phosphate + phosphate + H(+) [RHEA:14385]
Member: xylosylprotein 4-beta-galactosyltransferase (EC 2.4.1.133). Genes: B4galt7 (AEGCAU_R03057, A0A850YC58)
  3-O-(beta-D-xylosyl)-L-seryl-[protein] + UDP-alpha-D-galactose = 3-O-(beta-D-galactosyl-(1->4)-beta-D-xylosyl)-L-seryl-[protein] + UDP + H(+) [RHEA:15297]
Member: N-acetylgalactosaminide beta-1,3-galactosyltransferase (EC 2.4.1.122). Genes: C1galt1 (AEGCAU_R09884, A0A850XWM2)
  an N-acetyl-alpha-D-galactosaminyl derivative + UDP-alpha-D-galactose = a beta-D-galactosyl-(1->3)-N-acetyl-alpha-D-galactosaminyl derivative + UDP + H(+) [RHEA:15621]
Member: alpha-1,6-mannosyl-glycoprotein 6-beta-N-acetylglucosaminyltransferase (EC 2.4.1.155). Genes: Mgat5_0 (AEGCAU_R06602, A0A850Y6P8), Mgat5b (AEGCAU_R04440, A0A850Y6Q3), Mgat5_1 (AEGCAU_R02792, A0A850YJG7)
  N(4)-{beta-D-GlcNAc-(1->2)-[beta-D-GlcNAc-(1->4)]-alpha-D-Man-(1->3)-[beta-D-GlcNAc-(1->2)-alpha-D-Man-(1->6)]-beta-D-Man-(1->4)-beta-D-GlcNAc-(1->4)-beta-D-GlcNAc}-L-asparaginyl-[protein] + UDP-N-acetyl-alpha-D-glucosamine = N(4)-{beta-D-GlcNAc-(1->2)-[beta-D-GlcNAc-(1->4)]-alpha-D-Man-(1->3)-[beta-D-GlcNAc-(1->2)-[beta-D-GlcNAc-(1->6)]-alpha-D-Man-(1->6)]-beta-D-Man-(1->4)-beta-D-GlcNAc-(1->4)-beta-D-GlcNAc}-L-asparaginyl-[protein] + UDP + H(+) [RHEA:16921]
Member: dolichyl-phosphate-mannose--protein mannosyltransferase (EC 2.4.1.109). Genes: Pomt1 (AEGCAU_R13122, A0A850Y0J9)
  a di-trans,poly-cis-dolichyl beta-D-mannosyl phosphate + L-seryl-[protein] = 3-O-(alpha-D-mannosyl)-L-seryl-[protein] + a di-trans,poly-cis-dolichyl phosphate + H(+) [RHEA:17377]
  a di-trans,poly-cis-dolichyl beta-D-mannosyl phosphate + L-threonyl-[protein] = 3-O-(alpha-D-mannosyl)-L-threonyl-[protein] + a di-trans,poly-cis-dolichyl phosphate + H(+) [RHEA:53396]
Member: N-acetyllactosamine synthase (EC 2.4.1.90). Genes: B4galt1 (AEGCAU_R03487, A0A850YG40), B4galt4 (AEGCAU_R13993, A0A850YK26), B4galt2 (AEGCAU_R10335, A0A850YND7)
  N-acetyl-D-glucosamine + UDP-alpha-D-galactose = beta-D-galactosyl-(1->4)-N-acetyl-D-glucosamine + UDP + H(+) [RHEA:17745]
Member: dolichyl-phosphate beta-D-mannosyltransferase (EC 2.4.1.83). Genes: Dpm1 (AEGCAU_R09633, A0A850YI50)
  a di-trans,poly-cis-dolichyl phosphate + GDP-alpha-D-mannose = a di-trans,poly-cis-dolichyl beta-D-mannosyl phosphate + GDP [RHEA:21184]
Member: dolichyl-diphosphooligosaccharide--protein glycotransferase (EC 2.4.99.18). Genes: Stt3a (AEGCAU_R01949, A0A850XXH8), Stt3b_0 (AEGCAU_R02901, A0A850Y9P6), Stt3b_1 (AEGCAU_R02875, A0A850YD16)
  a di-trans,poly-cis-dolichyl diphosphooligosaccharide + L-asparaginyl-[protein] = N(4)-(oligosaccharide-(1->4)-N-acetyl-beta-D-glucosaminyl-(1->4)-N-acetyl-beta-D-glucosaminyl)-L-asparaginyl-[protein] + a di-trans,poly-cis-dolichyl diphosphate + H(+) [RHEA:22980]
Member: galactosylgalactosylxylosylprotein 3-beta-glucuronosyltransferase (EC 2.4.1.135). Genes: B3gat2 (AEGCAU_R12503, A0A850YAN3), B3gat1_1 (AEGCAU_R10537, A0A850YJE8), B3gat1_0 (AEGCAU_R03089, A0A850YSQ7)
  3-O-(beta-D-galactosyl-(1->3)-beta-D-galactosyl-(1->4)-beta-D-xylosyl)-L-seryl-[protein] + UDP-alpha-D-glucuronate = 3-O-(beta-D-GlcA-(1->3)-beta-D-Gal-(1->3)-beta-D-Gal-(1->4)-beta-D-Xyl)-L-seryl-[protein] + UDP + H(+) [RHEA:24168]
Member: GDP-Man:Man2GlcNAc2-PP-dolichol alpha-1,6-mannosyltransferase (EC 2.4.1.257); GDP-Man:Man1GlcNAc2-PP-dolichol alpha-1,3-mannosyltransferase (EC 2.4.1.132). Genes: Alg2 (AEGCAU_R14081, A0A850XZS3)
  an alpha-D-Man-(1->3)-beta-D-Man-(1->4)-beta-D-GlcNAc-(1->4)-alpha-D-GlcNAc-diphospho-di-trans,poly-cis-dolichol + GDP-alpha-D-mannose = an alpha-D-Man-(1->3)-[alpha-D-Man-(1->6)]-beta-D-Man-(1->4)-beta-D-GlcNAc-(1->4)-alpha-D-GlcNAc-diphospho-di-trans,poly-cis-dolichol + GDP + H(+) [RHEA:29519]
  a beta-D-Man-(1->4)-beta-D-GlcNAc-(1->4)-alpha-D-GlcNAc-diphospho-di-trans,poly-cis-dolichol + GDP-alpha-D-mannose = an alpha-D-Man-(1->3)-beta-D-Man-(1->4)-beta-D-GlcNAc-(1->4)-alpha-D-GlcNAc-diphospho-di-trans,poly-cis-dolichol + GDP + H(+) [RHEA:29515]
Member: GDP-Man:Man3GlcNAc2-PP-dolichol alpha-1,2-mannosyltransferase (EC 2.4.1.131). Genes: Alg11 (AEGCAU_R02422, A0A850Y7E5)
  an alpha-D-Man-(1->3)-[alpha-D-Man-(1->6)]-beta-D-Man-(1->4)-beta-D-GlcNAc-(1->4)-alpha-D-GlcNAc-diphospho-di-trans,poly-cis-dolichol + 2 GDP-alpha-D-mannose = an alpha-D-Man-(1->2)-alpha-D-Man-(1->2)-alpha-D-Man-(1->3)-[alpha-D-Man-(1->6)]-beta-D-Man-(1->4)-beta-D-GlcNAc-(1->4)-alpha-D-GlcNAc-diphospho-di-trans,poly-cis-dolichol + 2 GDP + 2 H(+) [RHEA:29523]
Member: dolichyl-P-Man:Man5GlcNAc2-PP-dolichol alpha-1,3-mannosyltransferase (EC 2.4.1.258). Genes: Alg3 (AEGCAU_R08212, A0A850Y7H6)
  an alpha-D-Man-(1->2)-alpha-D-Man-(1->2)-alpha-D-Man-(1->3)-[alpha-D-Man-(1->6)]-beta-D-Man-(1->4)-beta-D-GlcNAc-(1->4)-alpha-D-GlcNAc-diphospho-di-trans,poly-cis-dolichol + a di-trans,poly-cis-dolichyl beta-D-mannosyl phosphate = an alpha-D-Man-(1->2)-alpha-D-Man-(1->2)-alpha-D-Man-(1->3)-[alpha-D-Man-(1->3)-alpha-D-Man-(1->6)]-beta-D-Man-(1->4)-beta-D-GlcNAc-(1->4)-alpha-D-GlcNAc-diphospho-di-trans,poly-cis-dolichol + a di-trans,poly-cis-dolichyl phosphate + H(+) [RHEA:29527]
Member: dolichyl-P-Man:Man7GlcNAc2-PP-dolichol alpha-1,6-mannosyltransferase (EC 2.4.1.260). Genes: Alg12 (AEGCAU_R08661, A0A850YGV2)
  an alpha-D-Man-(1->2)-alpha-D-Man-(1->2)-alpha-D-Man-(1->3)-[alpha-D-Man-(1->2)-alpha-D-Man-(1->3)-alpha-D-Man-(1->6)]-beta-D-Man-(1->4)-beta-D-GlcNAc-(1->4)-alpha-D-GlcNAc-diphospho-di-trans,poly-cis-dolichol + a di-trans,poly-cis-dolichyl beta-D-mannosyl phosphate = an alpha-D-Man-(1->2)-alpha-D-Man-(1->2)-alpha-D-Man-(1->3)-[alpha-D-Man-(1->2)-alpha-D-Man-(1->3)-[alpha-D-Man-(1->6)]-alpha-D-Man-(1->6)]-beta-D-Man-(1->4)-beta-D-GlcNAc-(1->4)-alpha-D-GlcNAc-diphospho-di-trans,poly-cis-dolichol + a di-trans,poly-cis-dolichyl phosphate + H(+) [RHEA:29535]
Member: dolichyl-P-Glc:Man9GlcNAc2-PP-dolichol alpha-1,3-glucosyltransferase (EC 2.4.1.267). Genes: Alg6 (AEGCAU_R13091, A0A850XP65)
  an alpha-D-Man-(1->2)-alpha-D-Man-(1->2)-alpha-D-Man-(1->3)-[alpha-D-Man-(1->2)-alpha-D-Man-(1->3)-[alpha-D-Man-(1->2)-alpha-D-Man-(1->6)]-alpha-D-Man-(1->6)]-beta-D-Man-(1->4)-beta-D-GlcNAc-(1->4)-alpha-D-GlcNAc-diphospho-di-trans,poly-cis-dolichol + a di-trans,poly-cis-dolichyl beta-D-glucosyl phosphate = an alpha-D-Glc-(1->3)-alpha-D-Man-(1->2)-alpha-D-Man-(1->2)-alpha-D-Man-(1->3)-[alpha-D-Man-(1->2)-alpha-D-Man-(1->3)-[alpha-D-Man-(1->2)-alpha-D-Man-(1->6)]-alpha-D-Man-(1->6)]-beta-D-Man-(1->4)-beta-D-GlcNAc-(1->4)-alpha-D-GlcNAc-diphospho-di-trans,poly-cis-dolichol + a di-trans,poly-cis-dolichyl phosphate + H(+) [RHEA:30635]
Member: glucosylceramide beta-1,4-galactosyltransferase (EC 2.4.1.274). Genes: B4galt6 (AEGCAU_R08336, A0A850Y6P6), B4galt5 (AEGCAU_R00576, A0A850YDJ5)
  a beta-D-glucosyl-(1<->1')-N-acylsphing-4-enine + UDP-alpha-D-galactose = a beta-D-Gal-(1->4)-beta-D-Glc-(1<->1)-Cer(d18:1(4E)) + UDP + H(+) [RHEA:31495]
Member: protein O-mannose beta-1,4-N-acetylglucosaminyltransferase (EC 2.4.1.312). Genes: Pomgnt2 (AEGCAU_R01416, A0A850YK53)
  3-O-(alpha-D-mannosyl)-L-threonyl-[protein] + UDP-N-acetyl-alpha-D-glucosamine = 3-O-(N-acetyl-beta-D-glucosaminyl-(1->4)-alpha-D-mannosyl)-L-threonyl-[protein] + UDP + H(+) [RHEA:37663]
Member: polypeptide N-acetylgalactosaminyltransferase (EC 2.4.1.41). Genes: Galnt3 (AEGCAU_R14047, A0A850XRP4), Galnt2 (AEGCAU_R10810, A0A850XTR8), Galnt7 (AEGCAU_R06838, A0A850XV81), Galnt10 (AEGCAU_R00042, A0A850Y3N1), Galnt14 (AEGCAU_R05102, A0A850Y699), Galnt16 (AEGCAU_R06540, A0A850YAV1), Galnt11 (AEGCAU_R02346, A0A850YQM2)
  L-threonyl-[protein] + UDP-N-acetyl-alpha-D-galactosamine = a 3-O-[N-acetyl-alpha-D-galactosaminyl]-L-threonyl-[protein] + UDP + H(+) [RHEA:52424]
  L-seryl-[protein] + UDP-N-acetyl-alpha-D-galactosamine = a 3-O-[N-acetyl-alpha-D-galactosaminyl]-L-seryl-[protein] + UDP + H(+) [RHEA:23956]
Member: ditrans,polycis-polyprenyl diphosphate synthase [(2E,6E)-farnesyl diphosphate specific] (EC 2.5.1.87). Genes: Nus1 (AEGCAU_R06711, A0A850YA79)
  n isopentenyl diphosphate + (2E,6E)-farnesyl diphosphate = a di-trans,poly-cis-polyprenyl diphosphate + n diphosphate [RHEA:53008]
Member: D-ribitol-5-phosphate cytidylyltransferase (EC 2.7.7.40). Genes: Ispd (AEGCAU_R05172, A0A850YAF7)
  D-ribose 5-phosphate + CTP + H(+) = CDP-D-ribose + diphosphate [RHEA:53872]
  D-ribulose 5-phosphate + CTP + H(+) = CDP-D-ribulose + diphosphate [RHEA:53612]
  D-ribitol 5-phosphate + CTP + H(+) = CDP-L-ribitol + diphosphate [RHEA:12456]
Member. Genes: Pomgnt1 (AEGCAU_R07358, A0A850Y9R2)
  3-O-(alpha-D-mannosyl)-L-threonyl-[protein] + UDP-N-acetyl-alpha-D-glucosamine = 3-O-(N-acetyl-beta-D-glucosaminyl-(1->2)-alpha-D-mannosyl)-L-threonyl-[protein] + UDP + H(+) [RHEA:54128]
Member. Genes: Fut7 (AEGCAU_R05008, A0A850YB18)
  an N-acetyl-alpha-neuraminyl-(2->3)-beta-D-galactosyl-(1->4)-N-acetyl-beta-D-glucosaminyl derivative + GDP-beta-L-fucose = an alpha-Neu5Ac-(2->3)-beta-D-Gal-(1->4)-[alpha-L-Fuc-(1->3)]-beta-D-GlcNAc derivative + GDP + H(+) [RHEA:56076]
Member: 4-galactosyl-N-acetylglucosaminide 3-alpha-L-fucosyltransferase (EC 2.4.1.152). Genes: Fut9 (AEGCAU_R14483, A0A850YFU7)
  an N-acetyl-alpha-neuraminyl-(2->3)-beta-D-galactosyl-(1->4)-N-acetyl-beta-D-glucosaminyl derivative + GDP-beta-L-fucose = an alpha-Neu5Ac-(2->3)-beta-D-Gal-(1->4)-[alpha-L-Fuc-(1->3)]-beta-D-GlcNAc derivative + GDP + H(+) [RHEA:56076]
  a beta-D-galactosyl-(1->4)-N-acetyl-beta-D-glucosaminyl derivative + GDP-beta-L-fucose = a beta-D-galactosyl-(1->4)-[alpha-L-fucosyl-(1->3)]-N-acetyl-beta-D-glucosaminyl derivative + GDP + H(+) [RHEA:14257]
  a neolactoside nLc4Cer + GDP-beta-L-fucose = a neolactoside III(3)-alpha-Fuc-nLc4Cer + GDP + H(+) [RHEA:48376]
  an alpha-Neu5Ac-(2->3)-beta-D-Gal-(1->4)-beta-D-GlcNAc-(1->3)-beta-D-Gal-(1->4)-beta-D-GlcNAc derivative + GDP-beta-L-fucose = an alpha-Neu5Ac-(2->3)-beta-D-Gal-(1->4)-beta-D-GlcNAc-(1->3)-beta-D-Gal-(1->4)-[alpha-L-Fuc-(1->3)]-beta-D-GlcNAc derivative + GDP + H(+) [RHEA:68044]
  alpha-D-galactosyl-(1->3)-beta-D-galactosyl-(1->4)-N-acetyl-beta-D-glucosaminyl-(1->3)-beta-D-galactosyl-(1->4)-beta-D-glucosyl-(1<->1')-ceramide + GDP-beta-L-fucose = a neolactoside IV(3)-alpha-Gal,III(3)-alpha-Fuc-nLc4Cer + GDP + H(+) [RHEA:48380]
  an alpha-L-Fuc-(1->2)-beta-D-Gal-(1->4)-beta-D-GlcNAc derivative + GDP-beta-L-fucose = an alpha-L-Fuc-(1->2)-beta-D-Gal-(1->4)-[alpha-L-Fuc-(1->3)]-beta-D-GlcNAc derivative + GDP + H(+) [RHEA:77191]
  alpha-N-glycoloylneuraminosyl-(2->3)-beta-D-galactosyl-(1->4)-N-acetyl-beta-D-glucosaminyl-(1->3)-beta-D-galactosyl-(1->4)-N-acetyl-beta-D-glucosaminyl-(1->3)-beta-D-galactosyl-(1->4)-beta-D-glucosyl-(1<->1')-ceramide + GDP-beta-L-fucose = alpha-N-glycoloylneuraminosyl-(2->3)-beta-D-galactosyl-(1->4)-N-acetyl-beta-D-glucosaminyl-(1->3)-beta-D-galactosyl-(1->4)-[alpha-L-fucosyl-(1->3)]-N-acetyl-beta-D-glucosaminyl-(1->3)-beta-D-galactosyl-(1->4)-beta-D-glucosyl-(1<->1')-ceramide + GDP + H(+) [RHEA:48388]
  beta-D-Gal-(1->4)-beta-D-GlcNAc-(1->3)-beta-D-Gal-(1->4)-D-Glc + GDP-beta-L-fucose = beta-D-Gal-(1->4)-[alpha-L-Fuc-(1->3)]-beta-D-GlcNAc-(1->3)-beta-D-Gal-(1->4)-D-Glc + GDP + H(+) [RHEA:77187]
Member: peptide-O-fucosyltransferase (EC 2.4.1.221). Genes: Pofut1 (AEGCAU_R11691, A0A850XW32), Fut10 (AEGCAU_R01176, A0A850Y344), Fut11 (AEGCAU_R06167, A0A850Y6Q6)
  L-seryl-[protein] + GDP-beta-L-fucose = 3-O-(alpha-L-fucosyl)-L-seryl-[protein] + GDP + H(+) [RHEA:63644]
  L-threonyl-[protein] + GDP-beta-L-fucose = 3-O-(alpha-L-fucosyl)-L-threonyl-[protein] + GDP + H(+) [RHEA:70491]
Member: polyprenal reductase (EC 1.3.1.94); 3-oxo-5alpha-steroid 4-dehydrogenase (NADP(+)) (EC 1.3.1.22). Genes: Srd5a3 (AEGCAU_R10746, A0A850XZ16)
  a di-trans,poly-cis-dolichal + NADP(+) = a di-trans,poly-cis-polyprenal + NADPH + H(+) [RHEA:80727]
  a 3-oxo-5alpha-steroid + NADP(+) = a 3-oxo-Delta(4)-steroid + NADPH + H(+) [RHEA:54384]
  androst-4-ene-3,17-dione + NADPH + H(+) = 5alpha-androstan-3,17-dione + NADP(+) [RHEA:50816]
  17beta-hydroxy-5alpha-androstan-3-one + NADP(+) = testosterone + NADPH + H(+) [RHEA:50820]
Other members. Genes: Ostc (AEGCAU_R00745, A0A850XP86), Galnt1 (AEGCAU_R03931, A0A850XSW8), Ogt (AEGCAU_R00176, A0A850XVA2), Alg8 (AEGCAU_R01053, A0A850XZE6), Rpn2 (AEGCAU_R03130, A0A850XZR3), Magt1 (AEGCAU_R06650, A0A850Y0J4), Galnt9 (AEGCAU_R08023, A0A850Y256), Galnt17 (AEGCAU_R13686, A0A850Y4Q2), Galnt4 (AEGCAU_R05700, A0A850Y5Z8), Ext1 (AEGCAU_R09857, A0A850Y8H4), Tmtc2 (AEGCAU_R01366, A0A850Y8Y4), Tmtc4 (AEGCAU_R02752, A0A850YC95), Ext1c (AEGCAU_R08819, A0A850YCU1), Dpm3 (AEGCAU_R15229, A0A850YDX4), B4galt3 (AEGCAU_R10536, A0A850YGD0), Dpm2 (AEGCAU_R00075, A0A850YHT0), Rpn1 (AEGCAU_R05177, A0A850YNB5), Alg9 (AEGCAU_R09248, A0A850YQE5), Pomt2 (AEGCAU_R13488, A0A850YU21)

Pathway: protein glycosylation (protein modification) in Aegithalos caudatus.
